Purine metabolism in Oryzias latipes
Subsystem of Path2Models BMID000000140257, a genome-scale metabolic model of Oryzias latipes. It holds 96 reactions and 176 genes.
The model assigns no subsystems; reactions are grouped by the KEGG pathway of their KEGG reaction, so a group may be only a fragment of its pathway. Arrows are two-way because the pipeline did not curate directions.

- pyruvate + ATP <-> H(+) + ADP + phosphoenolpyruvate in the intracellular. ATP:pyruvate 2-O-phosphotransferase (EC 2.7.1.40), encoded by pklr or pkmb or pkma or nme3 or LOC101158485 or nme5 or nme7 or nme6 or nme4.
- H(+) + pyruvate + GTP <-> H(+) + GDP(2-) + phosphoenolpyruvate in the intracellular. GTP:pyruvate 2-O-phosphotransferase (EC 2.7.1.40), encoded by pklr or pkmb or pkma or nme3 or LOC101158485 or nme5 or nme7 or nme6 or nme4.
- thioredoxin + GDP(2-) <-> thioredoxin disulfide + H2O + dGDP in the intracellular. 2'-Deoxyguanosine 5'-diphosphate:oxidized-thioredoxin 2'-oxidoreductase (EC 1.17.4.1), encoded by LOC101156995 or LOC101158912.
- dGDP + ADP <-> ATP + dGMP(2-) in the intracellular. ATP:dGMP phosphotransferase (EC 2.7.4.12, 2.7.4.8), encoded by guk1b or guk1a.
- H2O + dGMP(2-) <-> 2'-deoxyguanosine + phosphate in the intracellular. 2'-Deoxyguanosine 5'-monophosphate phosphohydrolase (EC 3.1.3.2, 3.1.3.31, 3.1.3.5, 3.1.3.6, 3.6.1.11), encoded by 101156146 or LOC101156450 or nt5c3a or LOC101161059 or nt5c2b or nt5c1bb or LOC101168262 or nt5c1aa or LOC101174549.
- guanine + 2-deoxy-alpha-D-ribose 1-phosphate(2-) <-> 2'-deoxyguanosine + phosphate in the intracellular. Deoxyguanosine:orthophosphate ribosyltransferase (EC 2.4.2.1, 2.4.2.4), encoded by pnp5a or pnp5b or pnp6.
- H(+) + dGMP(2-) + ADP <-> ATP + 2'-deoxyguanosine in the intracellular. ATP:deoxyguanosine 5'-phosphotransferase (EC 2.7.1.113, 2.7.1.74), encoded by 101156146 or LOC101156450 or nt5c3a or LOC101161059 or nt5c2b or nt5c1bb or LOC101168262 or nt5c1aa or LOC101174549.
- H(+) + ATP + dGDP <-> dGTP(3-) + ADP in the intracellular. ATP:dGDP phosphotransferase (EC 2.7.4.6), encoded by nme3 or LOC101158485 or nme5 or nme7 or nme6 or nme4 or pklr or pkmb or pkma.
- diphosphate(3-) + DNA <-> dGTP(3-) + DNA in the intracellular. Deoxyguanosine 5'-triphosphate:DNA deoxynucleotidyltransferase (DNA-directed) (EC 2.7.7.7), encoded by pold1 or prim2 or pold3 or pold2 or prim1 or pola2 or pole4 or pola1 or pole or pole3 or pole2 or polg or polg2 or rev3l.
- pyruvate + dGTP(3-) <-> H(+) + dGDP + phosphoenolpyruvate in the intracellular. dGTP:pyruvate 2-O-phosphotransferase (EC 2.7.1.40), encoded by pklr or pkmb or pkma or nme3 or LOC101158485 or nme5 or nme7 or nme6 or nme4.
- pyruvate + dATP <-> H(+) + dADP + phosphoenolpyruvate in the intracellular. dATP:pyruvate 2-O-phosphotransferase (EC 2.7.1.40), encoded by pklr or pkmb or pkma or nme3 or LOC101158485 or nme5 or nme7 or nme6 or nme4.
- ATP + dADP <-> dATP + ADP in the intracellular. ATP:dADP phosphotransferase (EC 2.7.4.6), encoded by nme3 or LOC101158485 or nme5 or nme7 or nme6 or nme4 or pklr or pkmb or pkma.
- diphosphate(3-) + DNA <-> dATP + DNA in the intracellular. Deoxyadenosine 5'-triphosphate:DNA deoxynucleotidyltransferase (DNA-directed) (EC 2.7.7.7), encoded by pold1 or prim2 or pold3 or pold2 or prim1 or pola2 or pole4 or pola1 or pole or pole3 or pole2 or polg or polg2 or rev3l.
- thioredoxin + ADP <-> thioredoxin disulfide + H2O + dADP in the intracellular. 2'-Deoxyadenosine 5'-diphosphate:oxidized-thioredoxin 2'-oxidoreductase (EC 1.17.4.1), encoded by LOC101156995 or LOC101158912.
- dADP + ADP <-> ATP + dAMP in the intracellular. ATP:dAMP phosphotransferase (EC 2.7.4.11, 2.7.4.3), encoded by ak1 or ak2 or ak7b or ak5 or ak4.
- H2O + dAMP <-> 2'-deoxyadenosine + phosphate in the intracellular. 2'-Deoxyadenosine 5'-monophosphate phosphohydrolase (EC 3.1.3.5), encoded by 101156146 or LOC101156450 or nt5c3a or LOC101161059 or nt5c2b or nt5c1bb or LOC101168262 or nt5c1aa or LOC101174549.
- H(+) + H2O + 2'-deoxyadenosine <-> NH4(+) + 2'-deoxyinosine in the intracellular. Deoxyadenosine aminohydrolase (EC 3.5.4.17, 3.5.4.4), encoded by ada or mapda.
- hypoxanthine + 2-deoxy-alpha-D-ribose 1-phosphate(2-) <-> phosphate + 2'-deoxyinosine in the intracellular. Deoxyinosine:orthophosphate ribosyltransferase (EC 2.4.2.1, 2.4.2.4), encoded by pnp5a or pnp5b or pnp6.
- H(+) + AMP + H2O <-> IMP(2-) + NH4(+) in the intracellular. AMP aminohydrolase (EC 3.5.4.17, 3.5.4.6), encoded by ampd3b or ampd2b or ampd2a or ampd1.
- H(+) + IMP(2-) + L-aspartate(1-) + GTP <-> 2 H(+) + GDP(2-) + N(6)-(1,2-dicarboxylatoethyl)-AMP(4-) + phosphate in the intracellular. IMP:L-aspartate ligase (GDP-forming) (EC 6.3.4.4), encoded by adss2l or adss2 or adss1.
- H2O + GDP(2-) <-> H(+) + GMP(3-) + phosphate in the intracellular. GDP phosphohydrolase (EC 3.6.1.42, 3.6.1.5, 3.6.1.6), encoded by entpd3 or entpd1 or entpd5b or entpd5a or cant1a or entpd4 or entpd6.
- 2 H(+) + GMP(3-) + NADPH <-> IMP(2-) + NH4(+) + NADP(+) in the intracellular. inosine-5'-phosphate:NADP+ oxidoreductase (aminating) (EC 1.6.6.8, 1.7.1.7), encoded by gmpr or gmpr2.
- inosine + phosphate <-> IMP(2-) + H2O in the intracellular. Inosine 5'-monophosphate phosphohydrolase (EC 3.1.3.1, 3.1.3.31, 3.1.3.5), encoded by 101156146 or LOC101156450 or nt5c3a or LOC101161059 or nt5c2b or nt5c1bb or LOC101168262 or nt5c1aa or LOC101174549.
- H2O + IDP <-> H(+) + IMP(2-) + phosphate in the intracellular. IDP phosphohydrolase (EC 3.1.3.2, 3.1.3.31, 3.6.1.15, 3.6.1.42, 3.6.1.5, 3.6.1.6, 3.6.1.9, 3.6.4.9), encoded by entpd3 or entpd1 or entpd5b or entpd5a or cant1a or entpd4 or entpd6 or LOC101171079.
- H(+) + NADH(2-) + 5'-xanthylate(2-) <-> IMP(2-) + H2O + NAD(+) in the intracellular. IMP:NAD+ oxidoreductase (EC 1.1.1.205), encoded by LOC101157210 or impdh1b.
- hypoxanthine + 5-phosphoribosyl diphosphate <-> diphosphate(3-) + IMP(2-) in the intracellular. IMP:diphosphate phospho-D-ribosyltransferase (EC 2.4.2.8), encoded by hprt1.
- IMP(2-) + H2O <-> 5-formamido-1-(5-phospho-D-ribosyl)imidazole-4-carboxamide(2-) in the intracellular. IMP 1,2-hydrolase (decyclizing) (EC 2.1.2.3, 3.5.4.10), encoded by atic.
- 10-formyltetrahydrofolate(2-) + 5-amino-1-(5-phospho-D-ribosyl)imidazole-4-carboxamide(2-) <-> 5-formamido-1-(5-phospho-D-ribosyl)imidazole-4-carboxamide(2-) + (6S)-5,6,7,8-tetrahydrofolate in the intracellular. 10-Formyltetrahydrofolate:5'-phosphoribosyl-5-amino-4-imidazolecarboxamide formyltransferase (EC 2.1.2.3), encoded by atic or gart or mthfd1l or mthfd1b.
- ATP + 5-amino-1-(5-phospho-D-ribosyl)imidazole-4-carboxamide(2-) + formate <-> 5-formamido-1-(5-phospho-D-ribosyl)imidazole-4-carboxamide(2-) + ADP + phosphate in the intracellular. 5-formaminoimidazole-4-carboxamide-1-beta-D-ribofuranosyl 5'-monophosphate synthetase (EC 6.3.4.-), encoded by atic.
- H(+) + N(2)-formyl-N(1)-(5-phospho-D-ribosyl)glycinamide(2-) + (6S)-5,6,7,8-tetrahydrofolate <-> 10-formyltetrahydrofolate(2-) + N(1)-(5-phospho-D-ribosyl)glycinamide(1-) in the intracellular. 10-Formyltetrahydrofolate:5'-phosphoribosylglycinamide formyltransferase (EC 2.1.2.2), encoded by gart or atic or mthfd1l or mthfd1b.
- H(+) + N(1)-(5-phospho-D-ribosyl)glycinamide(1-) + ADP + phosphate <-> glycine + ATP + 5-phosphonato-D-ribosylaminium(1-) in the intracellular. 5-Phospho-D-ribosylamine:glycine ligase (ADP-forming) (EC 6.3.4.13), encoded by gart.
- H2O + L-glutamine zwitterion + 5-phosphoribosyl diphosphate <-> diphosphate(3-) + 5-phosphonato-D-ribosylaminium(1-) + L-glutamate in the intracellular. 5-phosphoribosylamine:diphosphate phospho-alpha-D-ribosyltransferase (glutamate-amidating) (EC 2.4.2.14), encoded by ppat.
- H2O + 5'-xanthylate(2-) + ATP + L-glutamine zwitterion <-> 2 H(+) + diphosphate(3-) + GMP(3-) + AMP + L-glutamate in the intracellular. Xanthosine-5'-phosphate:L-glutamine amido-ligase (AMP-forming) (EC 6.3.4.1, 6.3.5.2), encoded by gmps.
- H2O + ATP + L-glutamine zwitterion + N(2)-formyl-N(1)-(5-phospho-D-ribosyl)glycinamide(2-) <-> H(+) + 2-(Formamido)-N1-(5-prime-phosphoribosyl)acetamidine + ADP + L-glutamate + phosphate in the intracellular. 5'-Phosphoribosylformylglycinamide:L-glutamine amido-ligase (ADP-forming) (EC 6.3.5.3), encoded by pfas.
- H(+) + ATP + 2-(Formamido)-N1-(5-prime-phosphoribosyl)acetamidine <-> H(+) + 5-amino-1-(5-phosphonato-D-ribosyl)imidazol-3-ium + ADP + phosphate in the intracellular. 2-(Formamido)-N1-(5-phosphoribosyl)acetamidine cyclo-ligase (ADP-forming) (EC 6.3.3.1), encoded by gart.
- 2 H(+) + 5-amino-1-(5-phosphonato-D-ribosyl)imidazole-4-carboxylate <-> CO(2) + 5-amino-1-(5-phosphonato-D-ribosyl)imidazol-3-ium in the intracellular. 1-(5-phospho-D-ribosyl)-5-amino-4-imidazolecarboxylate carboxy-lyase (EC 4.1.1.21), encoded by paics.
- H(+) + 5-hydroxy-2-oxo-4-ureido-2,5-dihydro-1H-imidazole-5-carboxylate <-> CO(2) + Allantoin in the intracellular. 2-oxo-4-hydroxy-4-carboxy-5-ureidoimidazoline decarboxylase (EC 4.1.1.-, 4.1.1.n1), encoded by urad.
- H2O + Allantoin <-> H(+) + allantoate in the intracellular. Allantoin amidohydrolase (EC 3.5.2.5), encoded by zgc:103559.
- H2O + allantoate <-> urea + (-)-ureidoglycolate in the intracellular. Allantoate amidinohydrolase (EC 3.5.3.4), encoded by allc.
- 2 H(+) + diphosphate(3-) + GMP(3-) + AMP <-> NH4(+) + 5'-xanthylate(2-) + ATP in the intracellular. Xanthosine-5'-phosphate:ammonia ligase (AMP-forming) (EC 6.3.4.1, 6.3.5.2), encoded by gmps.
- H(+) + H2O + adenosine <-> NH4(+) + inosine in the intracellular. Adenosine aminohydrolase (EC 3.5.4.4), encoded by ada or mapda.
- hypoxanthine + alpha-D-ribose 1-phosphate(2-) <-> inosine + phosphate in the intracellular. inosine:phosphate alpha-D-ribosyltransferase (EC 2.4.2.1, 2.4.2.15, 2.4.2.44), encoded by pnp5a or pnp5b or pnp6.
- H(+) + H2O + guanine <-> NH4(+) + 9H-xanthine in the intracellular. Guanine aminohydrolase (EC 3.5.4.3), encoded by gda.
- hydrogen peroxide + 7,9-dihydro-1H-purine-2,6,8(3H)-trione <-> 9H-xanthine + H2O + dioxygen in the intracellular. Xanthine:oxygen oxidoreductase (EC 1.17.3.2), encoded by xdh.
- H2O + hypoxanthine + dioxygen <-> 9H-xanthine + hydrogen peroxide in the intracellular. Hypoxanthine:oxygen oxidoreductase (EC 1.17.1.4, 1.17.3.2, 1.2.3.11), encoded by xdh.
- 9H-xanthine + alpha-D-ribose 1-phosphate(2-) <-> xanthosine + phosphate in the intracellular. Xanthosine:orthophosphate ribosyltransferase (EC 2.4.2.-, 2.4.2.1), encoded by pnp5a or pnp5b or pnp6.
- H2O + 5'-xanthylate(2-) <-> xanthosine + phosphate in the intracellular. Xanthosine 5'-phosphate phosphohydrolase (EC 3.1.3.5), encoded by 101156146 or LOC101156450 or nt5c3a or LOC101161059 or nt5c2b or nt5c1bb or LOC101168262 or nt5c1aa or LOC101174549.
- 9H-xanthine + 5-phosphoribosyl diphosphate <-> diphosphate(3-) + 5'-xanthylate(2-) in the intracellular. XMP:pyrophosphate phosphoribosyltransferase (EC 2.4.2.22, 2.4.2.8), encoded by hprt1.
- ATP <-> diphosphate(3-) + 3',5'-cyclic AMP(1-) in the intracellular. ATP diphosphate-lyase (cyclizing; 3',5'-cyclic-AMP-forming) (EC 4.6.1.1), encoded by adcy9b or adcy2b or adcy8 or LOC101162414 or adcy7 or LOC101165720 or LOC101166500 or adcy3b or LOC101169035 or adcy5.
- H2O + 3',5'-cyclic AMP(1-) <-> H(+) + AMP in the intracellular. adenosine 3',5'-phosphate 5'-nucleotidohydrolase (EC 3.1.4.17, 3.1.4.53), encoded by LOC101156572 or pde7a or LOC101159577 or pde4a or 101160846 or pde10a or pde11a or pde3b or LOC101164940 or pde4d or pde8b or pde8a or pde4ba or LOC101174445 or pde2a.
- ATP + A 3'-phosphopolynucleotide <-> diphosphate(3-) + A 3'-phosphopolynucleotide in the intracellular. ATP:polynucleotide adenylyltransferase (EC 2.7.7.19, 2.7.7.48, 2.7.7.6), encoded by polr3d or polr2f or polr1a or polr3a or polr3c or polr2i or polr2h or polr1b or polr2a or polr2eb or polr2g or polr1d or polr3glb or LOC101163387 or polr2l or polr3g or polr2d or polr3f or polr2b or polr2k or polr2c or polr3e or polr1c or polr2j or polr1f or polr3k or LOC105354623 or polr1h or polr3b.
- A 3'-phosphopolynucleotide + phosphate <-> A 3'-phosphopolynucleotide + ADP in the intracellular. polyribonucleotide:phosphate adenylyltransferase (EC 2.7.7.8), encoded by pnpt1.
- A 3'-phosphopolynucleotide + phosphate <-> GDP(2-) + A 3'-phosphopolynucleotide in the intracellular. polyribonucleotide:phosphate guanylyltransferase (EC 2.7.7.8), encoded by pnpt1.
- A 3'-phosphopolynucleotide + GTP <-> diphosphate(3-) + A 3'-phosphopolynucleotide in the intracellular. GTP:RNA guanylyltransferase (DNA-directed) (EC 2.7.7.48, 2.7.7.6), encoded by polr3d or polr2f or polr1a or polr3a or polr3c or polr2i or polr2h or polr1b or polr2a or polr2eb or polr2g or polr1d or polr3glb or LOC101163387 or polr2l or polr3g or polr2d or polr3f or polr2b or polr2k or polr2c or polr3e or polr1c or polr2j or polr1f or polr3k or LOC105354623 or polr1h or polr3b.
- adenine + 5-phosphoribosyl diphosphate <-> diphosphate(3-) + AMP in the intracellular. AMP:diphosphate phospho-D-ribosyltransferase (EC 2.4.2.7, 2.4.2.8), encoded by aprt.
- guanine + 5-phosphoribosyl diphosphate <-> diphosphate(3-) + GMP(3-) in the intracellular. GMP:diphosphate 5-phospho-alpha-D-ribosyltransferase (EC 2.4.2.22, 2.4.2.7, 2.4.2.8), encoded by hprt1 or aprt.
- guanosine + phosphate <-> GMP(3-) + H2O in the intracellular. Guanosine 5'-monophosphate phosphohydrolase (EC 3.1.3.1, 3.1.3.2, 3.1.3.25, 3.1.3.31, 3.1.3.5, 3.1.3.6, 3.6.1.11), encoded by 101156146 or LOC101156450 or nt5c3a or LOC101161059 or nt5c2b or nt5c1bb or LOC101168262 or nt5c1aa or LOC101174549.
- H(+) + GMP(3-) + ATP <-> GDP(2-) + ADP in the intracellular. ATP:GMP phosphotransferase (EC 2.7.4.8), encoded by guk1b or guk1a.
- H(+) + guanosine 3',5'-bis(diphosphate) + H2O <-> diphosphate(3-) + GDP(2-) in the intracellular. guanosine-3',5'-bis(diphosphate) 3'-diphosphohydrolase (EC 3.1.7.2), encoded by hddc3.
- H(+) + H2O + GTP <-> H(+) + GDP(2-) + phosphate in the intracellular. GTP phosphohydrolase (EC 3.6.1.15, 3.6.1.3, 3.6.1.5, 3.6.5.-, 3.6.5.1, 3.6.5.2, 3.6.5.3, 3.6.5.4, 3.6.5.5, 3.6.5.6, 3.6.5.n1), encoded by entpd3 or entpd1.
- H(+) + GTP + ADP <-> ATP + GDP(2-) in the intracellular. ATP:GDP phosphotransferase (EC 2.7.4.6, 2.7.4.8), encoded by nme3 or LOC101158485 or nme5 or nme7 or nme6 or nme4 or pklr or pkmb or pkma.
- diphosphate(3-) + 3',5'-cyclic GMP(1-) <-> GTP in the intracellular. GTP diphosphate-lyase (cyclizing; 3',5'-cyclic-GMP-forming) (EC 4.6.1.1, 4.6.1.2), encoded by gucy1a1 or gucy1b1 or npr2 or gucy2f or gucy1a2 or olgc2 or gucy2ca or npr1a or gucy2cb or gc2 or adcy9b or adcy2b or adcy8 or LOC101162414 or adcy7 or LOC101165720 or LOC101166500 or adcy3b or LOC101169035 or adcy5.
- H(+) + ATP + sulfate <-> diphosphate(3-) + adenosine 5'-phosphosulfate in the intracellular. ATP:sulfate adenylyltransferase (EC 2.7.7.4), encoded by LOC101166444 or LOC101171603.
- H(+) + 3'-phosphoadenosine-5'-phosphosulfate + ADP <-> adenosine 5'-phosphosulfate + ATP in the intracellular. ATP:adenylylsulfate 3'-phosphotransferase (EC 2.7.1.25), encoded by LOC101166444 or LOC101171603 or bpnt1 or bpnt2.
- 5-phosphoribosyl diphosphate + 5-amino-4-imidazolecarboxyamide <-> diphosphate(3-) + 5-amino-1-(5-phospho-D-ribosyl)imidazole-4-carboxamide(2-) in the intracellular. 1-(5'-Phosphoribosyl)-5-amino-4-imidazolecarboxamide:pyrophosphate phosphoribosyltransferase (EC 2.4.2.7), encoded by aprt.
- H2O + 3',5'-cyclic GMP(1-) <-> H(+) + GMP(3-) in the intracellular. Guanosine 3',5'-cyclic phosphate 5'-nucleotidohydrolase (EC 3.1.4.17, 3.1.4.35), encoded by LOC101156572 or pde7a or pde5ab or pde6d or LOC101159577 or pde4a or 101160846 or pde10a or pde6c or pde11a or pde3b or LOC101164940 or LOC101166781 or pde4d or pde8b or pde9ac or pde6b or pde6gb or pde8a or pde4ba or LOC101174445 or pde2a.
- 2 H(+) + GMP(3-) + GTP <-> P(1),P(4)-bis(5'-guanosyl) tetraphosphate(4-) + H2O in the intracellular. P1,P4-bis(5'-guanosyl)-tetraphosphate guanylylhydrolase (EC 3.6.1.17), encoded by nudt2.
- H2O + XppppX <-> H(+) + XTP(3-) + 5'-xanthylate(2-) in the intracellular. P1,P4-Bis(5'-nucleosyl)-tetraphosphate nucleotidohydrolase (EC 3.6.1.17), encoded by nudt2.
- H2O + hypoxanthine + NAD(+) <-> H(+) + NADH(2-) + 9H-xanthine in the intracellular. hypoxanthine:NAD+ oxidoreductase (EC 1.1.1.204, 1.17.1.4), encoded by xdh.
- H(+) + NADH(2-) + 7,9-dihydro-1H-purine-2,6,8(3H)-trione <-> 9H-xanthine + H2O + NAD(+) in the intracellular. xanthine:NAD+ oxidoreductase (EC 1.1.1.204, 1.17.1.4), encoded by xdh.
- H(+) + NADH(2-) + dioxygen + 7,9-dihydro-1H-purine-2,6,8(3H)-trione <-> 5-hydroxyisouric acid + H2O + NAD(+) in the intracellular. urate,NADH:oxygen oxidoreductase (5-hydroxyisourate forming) (EC 1.14.13.113), encoded by uox.
- H2O + dioxygen + 7,9-dihydro-1H-purine-2,6,8(3H)-trione <-> 5-hydroxyisouric acid + hydrogen peroxide in the intracellular. Urate:oxygen oxidoreductase (EC 1.7.3.3), encoded by uox.
- H(+) + 5-hydroxy-2-oxo-4-ureido-2,5-dihydro-1H-imidazole-5-carboxylate <-> 5-hydroxyisouric acid + H2O in the intracellular. 5-hydroxyisourate amidohydrolase (EC 3.5.2.17), encoded by uraha or urahb.
- hypoxanthine + D-ribose 5-phosphate <-> IMP(2-) + H2O in the intracellular. 5'-Inosinate phosphoribohydrolase (EC 3.2.2.12), encoded by hprt1.
- adenine + 2-deoxy-alpha-D-ribose 1-phosphate(2-) <-> 2'-deoxyadenosine + phosphate in the intracellular. Deoxyadenosine:orthophosphate ribosyltransferase (EC 2.4.2.1, 2.4.2.4), encoded by pnp5a or pnp5b or pnp6.
- H(+) + dAMP + ADP <-> ATP + 2'-deoxyadenosine in the intracellular. ATP:deoxyadenosine 5'-phosphotransferase (EC 2.7.1.74, 2.7.1.76), encoded by 101156146 or LOC101156450 or nt5c3a or LOC101161059 or nt5c2b or nt5c1bb or LOC101168262 or nt5c1aa or LOC101174549.
- H(+) + AMP + 5-phosphoribosyl diphosphate <-> ATP + D-ribose 5-phosphate in the intracellular. ATP:D-ribose-5-phosphate diphosphotransferase (EC 2.7.6.1), encoded by prps1b or LOC101173845.
- alpha-D-ribose 1-phosphate(2-) <-> D-ribose 5-phosphate in the intracellular. D-Ribose 1,5-phosphomutase (EC 5.4.2.2, 5.4.2.7), encoded by LOC101164775 or pgm1.
- H2O + ADP-D-ribose <-> 2 H(+) + AMP + D-ribose 5-phosphate in the intracellular. ADP-ribose ribophosphohydrolase (EC 3.6.1.-, 3.6.1.13, 3.6.1.21, 3.6.1.53), encoded by nudt9 or nudt5 or 101167996.
- H(+) + (2S)-2-[5-amino-1-(5-O-phosphonato-beta-D-ribosyl)imidazole-4-carboxamido]succinate + ADP + phosphate <-> ATP + L-aspartate(1-) + 5-amino-1-(5-phosphonato-D-ribosyl)imidazole-4-carboxylate in the intracellular. 1-(5-Phosphoribosyl)-5-amino-4-carboxyimidazole:L-aspartate ligase (ADP-forming) (EC 6.3.2.6), encoded by paics.
- H2O + ATP <-> H(+) + ADP + phosphate in the intracellular. ATP phosphohydrolase (EC 3.6.3.6), encoded by entpd3 or entpd1 or LOC101169627 or ntpcr.
- ATP + ADP <-> ATP + ADP in the intracellular. ATP:ADP phosphatransferase (EC 2.4.2.12, 2.7.4.6, 3.6.4.10), encoded by nme3 or LOC101158485 or nme5 or nme7 or nme6 or nme4 or pklr or pkmb or pkma.
- H2O + ADP <-> H(+) + AMP + phosphate in the intracellular. ADP phosphohydrolase (EC 3.1.3.1, 3.1.3.10, 3.1.3.2, 3.1.3.26, 3.1.3.31, 3.1.3.49, 3.1.3.8, 3.1.4.1, 3.1.4.16, 3.1.4.37, 3.6.1.1, 3.6.1.15, 3.6.1.18, 3.6.1.22, 3.6.1.42, 3.6.1.5, 3.6.1.53, 3.6.1.6, 3.6.1.9, 3.6.3.32, 3.6.4.2, 3.6.4.9), encoded by entpd3 or entpd1.
- AMP + ATP <-> 2 ADP in the intracellular. ATP:AMP phosphotransferase (EC 2.7.4.3), encoded by ak1 or ak2 or ak7b or ak5 or ak4.
- H(+) + AMP + ADP <-> adenosine + ATP in the intracellular. ATP:adenosine 5'-phosphotransferase (EC 2.7.1.20, 2.7.1.74), encoded by adka or adkb or zgc:110540 or dck or 101156146 or LOC101156450 or nt5c3a or LOC101161059 or nt5c2b or nt5c1bb or LOC101168262 or nt5c1aa or LOC101174549.
- adenosine + phosphate <-> AMP + H2O in the intracellular. Adenosine 5'-monophosphate phosphohydrolase (EC 3.1.3.1, 3.1.3.2, 3.1.3.31, 3.1.3.5, 3.1.3.6, 3.6.1.11, 3.6.1.5, 3.6.1.9), encoded by 101156146 or LOC101156450 or nt5c3a or LOC101161059 or nt5c2b or nt5c1bb or LOC101168262 or nt5c1aa or LOC101174549 or zgc:110540 or dck or adka or adkb.
- adenosine + phosphate <-> adenine + alpha-D-ribose 1-phosphate(2-) in the intracellular. Adenosine:phosphate alpha-D-ribosyltransferase (EC 2.4.2.1, 2.4.2.28), encoded by pnp5a or pnp5b or pnp6.
- H2O + adenosine <-> adenine + beta-D-ribose in the intracellular. Adenosine ribohydrolase (EC 3.2.2.1, 3.2.2.7, 3.2.2.8), encoded by pnp5a or pnp5b or pnp6.
- guanine + alpha-D-ribose 1-phosphate(2-) <-> guanosine + phosphate in the intracellular. guanosine:phosphate alpha-D-ribosyltransferase (EC 2.4.2.1, 2.4.2.15), encoded by pnp5a or pnp5b or pnp6.
- 2 H(+) + guanosine 3',5'-bis(diphosphate) + phosphate <-> H(+) + guanosine 3'-diphosphate 5'-triphosphate + H2O in the intracellular. guanosine 3'-diphosphate 5'-triphosphate 5'-phosphohydrolase (EC 3.6.1.11, 3.6.1.40), encoded by prune1.
- H2O + 3'-phosphoadenosine-5'-phosphosulfate <-> 2 H(+) + adenosine 3',5'-bisphosphate + sulfate in the intracellular. 3'-phosphoadenylyl-sulfate sulfohydrolase (EC 2.8.2.-, 3.6.1.9, 3.6.2.2), encoded by LOC101171013.
- 2 H(+) + AMP + ATP <-> P(1),P(4)-bis(5'-adenosyl) tetraphosphate(4-) + H2O in the intracellular. P1,P4-bis(5'-adenosyl)-tetraphosphate adenylohydrolase (EC 3.6.1.17, 3.6.1.61), encoded by nudt2.
- dIDP + ATP <-> dITP + ADP in the intracellular. ATP:dIDP phosphotransferase (EC 2.7.4.6), encoded by nme3 or LOC101158485 or nme5 or nme7 or nme6 or nme4.
- dIDP + H2O <-> dIMP + phosphate in the intracellular. dIDP + H2O <=> 2'-Deoxyinosine 5'-phosphate + Orthophosphate (EC 3.6.1.64), encoded by LOC101171079.
- H(+) + ATP + IDP <-> ITP(3-) + ADP in the intracellular. ATP:IDP phosphotransferase (EC 2.7.4.6), encoded by nme3 or LOC101158485 or nme5 or nme7 or nme6 or nme4.
- H2O + ITP(3-) <-> H(+) + phosphate + IDP in the intracellular. ITP phosphohydrolase (EC 3.1.3.2, 3.6.1.15, 3.6.1.28, 3.6.1.3, 3.6.1.5, 3.6.1.6, 3.6.1.9, 3.6.4.1, 3.6.4.13, 3.6.4.2, 3.6.4.8, 3.6.4.9, 3.6.5.3, 3.6.5.6), encoded by entpd3 or entpd1.